Organism: Streptomyces silvensis. Proteins placed by automatic annotation (unreviewed entries).

Sub-pathway: N-formimidoyl-L-glutamate from L-histidine
Step 1 of 3: histidine ammonia-lyase (EC 4.3.1.3). Genes: hutH (AT728_10940, A0A0W7X5A7)
  L-histidine = trans-urocanate + NH4(+) [RHEA:21232]
Step 2 of 3: urocanate hydratase (EC 4.2.1.49). Genes: hutU (AT728_03560, A0A0W7XA24)
  4-imidazolone-5-propanoate = trans-urocanate + H2O [RHEA:13101]
Step 3 of 3: imidazolonepropionase (EC 3.5.2.7). Genes: hutI (AT728_03545, A0A0W7X9I8)
  4-imidazolone-5-propanoate + H2O = N-formimidoyl-L-glutamate [RHEA:23660]

Pathway: L-histidine degradation into L-glutamate (amino-acid degradation) in Streptomyces silvensis.
